UDP-N-acetyl-alpha-D-glucosamine biosynthesis in Photorhabdus luminescens

Class: Nucleotide-sugar biosynthesis. Proteins placed by automatic annotation (unreviewed entries).

Sub-pathway: UDP-N-acetyl-alpha-D-glucosamine from N-acetyl-alpha-D-glucosamine 1-phosphate
Step 1 of 1: UDP-N-acetylglucosamine diphosphorylase (EC 2.7.7.23); glucosamine-1-phosphate N-acetyltransferase (EC 2.3.1.157). Genes: glmU (SAMN02982990_04192, A0A1G5RGI5)
  N-acetyl-alpha-D-glucosamine 1-phosphate + UTP + H(+) = UDP-N-acetyl-alpha-D-glucosamine + diphosphate [RHEA:13509]
  alpha-D-glucosamine 1-phosphate + acetyl-CoA = N-acetyl-alpha-D-glucosamine 1-phosphate + CoA + H(+) [RHEA:13725]
